Glycine, serine, alanine, and threonine metabolism in Akkermansia glycaniphila
Subsystem of EMBL GEMs Akkermansia glycaniphila, a genome-scale metabolic model of Akkermansia glycaniphila. It holds 3 reactions and 3 genes.
The model file names no subsystems; reactions are grouped by the subsystem or pathway that their identifiers have in BiGG, VMH, KEGG or MetaCyc, so a group may be only a fragment of its pathway.

1. Glycine C acetyltransferase  irreversible, EC 2.3.1.37
   L-2-Amino-3-oxobutanoate + CoA → Acetyl-CoA + Glycine  (cytosol)
   Genes: WP_067773045.1

2. HSDx, EC 1.1.1.3
   L-Homoserine + NAD+ ⇌ L-Aspartate 4-semialdehyde + H+ + NADH  (cytosol)
   Genes: WP_083076345.1

3. Threonine aldolase, EC 4.1.2.5
   L-Threonine → Acetaldehyde + Glycine  (cytosol)
   Genes: WP_083076431.1

Genes: WP_067773045.1, WP_083076345.1, WP_083076431.1